UMP biosynthesis via de novo pathway in Actibacterium lipolyticum

Class: Pyrimidine metabolism. Proteins placed by automatic annotation (unreviewed entries).

Sub-pathway: (S)-dihydroorotate from bicarbonate
Step 1 of 3: carbamoyl-phosphate synthase (glutamine-hydrolyzing) (EC 6.3.5.5); glutaminase (EC 3.5.1.2). Genes: carA (COL8621_02247, A0A238KME0)
  hydrogencarbonate + L-glutamine + 2 ATP + H2O = carbamoyl phosphate + L-glutamate + 2 ADP + phosphate + 2 H(+) [RHEA:18633]
  L-glutamine + H2O = L-glutamate + NH4(+) [RHEA:15889]
Step 1 of 3: carbamoyl-phosphate synthase (glutamine-hydrolyzing) (EC 6.3.5.5); carbamoyl-phosphate synthase (ammonia) (EC 6.3.4.16). Genes: carB_1 (COL8621_00602, A0A238JMR1)
  hydrogencarbonate + L-glutamine + 2 ATP + H2O = carbamoyl phosphate + L-glutamate + 2 ADP + phosphate + 2 H(+) [RHEA:18633]
  hydrogencarbonate + NH4(+) + 2 ATP = carbamoyl phosphate + 2 ADP + phosphate + 2 H(+) [RHEA:18029]
Step 2 of 3: aspartate carbamoyltransferase (EC 2.1.3.2). Genes: pyrB (COL8621_02894, A0A238KT70)
  carbamoyl phosphate + L-aspartate = N-carbamoyl-L-aspartate + phosphate + H(+) [RHEA:20013]
Step 3 of 3: dihydroorotase (EC 3.5.2.3). Genes: pyrC_1 (COL8621_01223, A0A238JVP5)
  (S)-dihydroorotate + H2O = N-carbamoyl-L-aspartate + H(+) [RHEA:24296]

Sub-pathway: orotate from (S)-dihydroorotate (quinone route)
Step 1 of 1: dihydroorotate dehydrogenase (quinone) (EC 1.3.5.2). Genes: pyrD (COL8621_00736, A0A238JNV8)
  (S)-dihydroorotate + a quinone = orotate + a quinol [RHEA:30187]

Sub-pathway: UMP from orotate
Step 1 of 2: orotate phosphoribosyltransferase (EC 2.4.2.10). Genes: pyrE (COL8621_01222, A0A238JUA8)
  orotidine 5'-phosphate + diphosphate = orotate + 5-phospho-alpha-D-ribose 1-diphosphate [RHEA:10380]
Step 2 of 2: orotidine-5'-phosphate decarboxylase (EC 4.1.1.23). Genes: pyrF (COL8621_02991, A0A238KVF0)
  orotidine 5'-phosphate + H(+) = UMP + CO2 [RHEA:11596]
